Clusters of the STRING functional association network
Organism: Morganella morganii
Each line gives the genes, then the name.

AMG69078.1, AMG69079.1, AMG69080.1, AMG69081.1, AMG69082.1, AMG69083.1, AMG69084.1, AMG69085.1, AMG69201.1, nagA, nagB, AMG69204.1, cutC, anmK, AMG70370.1, nagZ, AMG70733.1, glmM, glmU, glmS-2, AMG71685.1, murP, murQ, AMG71999.1 -> Amino sugar and nucleotide sugar metabolism, and Ami_2
AMG69201.1, nagA, nagB, AMG69204.1, cutC, anmK, AMG70370.1, nagZ, AMG70733.1, glmM, glmU, glmS-2, AMG71685.1, murP, murQ, AMG71999.1 -> Amino sugar and nucleotide sugar metabolism, and Ami_2
AMG69201.1, nagA, nagB, AMG69204.1, AMG71685.1, murP, murQ -> Mixed, incl. N-acetylglucosamine metabolic process, and Phosphotransferase system, EIIB
anmK, AMG70370.1, nagZ, AMG70733.1, AMG71999.1 -> Ami_2, and Hexosaminidase activity
rluD, cmk, der, ychF, pth, AMG70075.1, ppiB, yjgA, obgE, rlmB, mioC, mnmG, gidB, trmE, engB, truD -> Mixed, incl. GTP binding domain, and Pseudouridine synthase activity
AMG69078.1, AMG69080.1, AMG69081.1, AMG69082.1, AMG69083.1 -> N-acetylneuraminate catabolic process, and YhcH/YjgK/YiaL
AMG69050.1, AMG69051.1, AMG69053.1, AMG69056.1, rbn, AMG69058.1, AMG69059.1, AMG69060.1, AMG69062.1, AMG69251.1, AMG71443.1 -> Mixed, incl. Sucrose-6F-phosphate phosphohydrolase, and Vitamin catabolic process
AMG69056.1, rbn, AMG69058.1, AMG69059.1, AMG69060.1, AMG69062.1 -> Mixed, incl. Permuted papain-like amidase enzyme, YaeF/YiiX, C92 family, and tRNA 3-end processing
ppiB, rlmB, mioC, mnmG, gidB, trmE, engB, truD -> Mixed, incl. rRNA (guanine) methyltransferase activity, and Peptidyl-proline modification
AMG69050.1, AMG69051.1, AMG69053.1, AMG69251.1, AMG71443.1 -> Sucrose-6F-phosphate phosphohydrolase, and Vitamin catabolic process
AMG68951.1, mgsA, AMG69843.1, AMG69844.1, rbsC_3, AMG72251.1, AMG69846.1, lsrG, lsrF, AL531_05865, AMG69903.1, AMG69904.1, lsrR, lsrK, AMG70117.1, tuaD, galU, ychJ, AMG70171.1, AMG70441.1, AMG70661.1, AMG70662.1, AMG70663.1, galK, AMG70665.1, galE, AMG70667.1, ebgA, ebgC, fruR, AMG70780.1, mglB, AMG70782.1, mglC, AMG70810.1, rimO, AMG70815.1, AMG70816.1, AMG70817.1, xylB, AMG70819.1, AMG70820.1, rbsB_2, AMG70822.1, gldA, AMG71258.1, AMG71645.1, rbsB, rbsC, rbsA, rbsD, cytR, dkgA, AMG72077.1, AMG72078.1 -> Mixed, incl. Periplasmic binding protein-like domain, and Carbohydrate binding
AMG68951.1, mgsA, AMG70117.1, tuaD, galU, ychJ, AMG70171.1, AMG70661.1, AMG70662.1, AMG70663.1, galK, AMG70665.1, galE, AMG70667.1, ebgA, ebgC, fruR, AMG70780.1, AMG70815.1, AMG70816.1, AMG70817.1, xylB, AMG70822.1, gldA, AMG71258.1, AMG71645.1, cytR, dkgA, AMG72077.1, AMG72078.1 -> Mixed, incl. Periplasmic binding protein-like domain, and Galactose metabolism
AMG68951.1, AMG70117.1, tuaD, galU, ychJ, AMG70171.1, AMG70661.1, AMG70662.1, AMG70663.1, galK, AMG70665.1, galE, AMG70667.1, ebgA, ebgC, fruR, AMG70780.1, AMG70815.1, AMG70816.1, AMG70817.1, xylB, AMG70822.1, AMG71258.1, AMG71645.1, cytR -> Periplasmic binding protein-like domain, and Galactose metabolism
AMG68951.1, fruR, AMG70780.1, AMG70815.1, AMG70816.1, AMG70817.1, xylB, AMG70822.1, AMG71258.1, AMG71645.1, cytR -> Periplasmic binding protein-like domain, and Pentose and glucuronate interconversions
AMG68951.1, fruR, AMG70780.1, AMG71258.1, AMG71645.1 -> Periplasmic binding protein-like domain
AMG70815.1, AMG70816.1, AMG70817.1, xylB, AMG70822.1 -> Pentose and glucuronate interconversions, and LacI-type HTH domain
AMG70117.1, tuaD, galU, ychJ, AMG70171.1, AMG70663.1, galK, AMG70665.1, galE, AMG70667.1, ebgA, ebgC -> Galactose metabolism, and SEC-C motif
AMG70663.1, galK, AMG70665.1, galE, ebgA, ebgC -> Galactose metabolic process, and Other glycan degradation
mgsA, gldA, dkgA, AMG72077.1, AMG72078.1 -> Mixed, incl. Non-glycolytic fermentation, and Butanol dehydrogenase activity
AMG69843.1, AMG69844.1, rbsC_3, AMG72251.1, AMG69846.1, lsrG, lsrF, AL531_05865, AMG69903.1, AMG69904.1, lsrR, lsrK, AMG70441.1, mglB, AMG70782.1, mglC, AMG70810.1, rimO, AMG70819.1, AMG70820.1, rbsB_2, rbsB, rbsC, rbsA, rbsD -> Mixed, incl. Branched-chain amino acid transport system / permease component, and Carbohydrate binding
AMG69843.1, AMG69844.1, rbsC_3, AMG72251.1, AMG69846.1, AL531_05865, AMG69903.1, AMG69904.1, mglB, AMG70782.1, mglC, AMG70819.1, AMG70820.1, rbsB_2, rbsB, rbsC, rbsA, rbsD -> Branched-chain amino acid transport system / permease component, and Periplasmic binding protein domain
AL531_05865, AMG69903.1, AMG69904.1, mglB, AMG70782.1, mglC, AMG70819.1, AMG70820.1, rbsB_2, rbsB, rbsC, rbsA, rbsD -> Branched-chain amino acid transport system / permease component, and Periplasmic binding protein domain
AL531_05865, AMG69903.1, AMG69904.1, rbsB, rbsC, rbsA, rbsD -> Mixed, incl. Branched-chain amino acid transport system / permease component, and Monosaccharide binding
AMG69843.1, AMG69844.1, rbsC_3, AMG72251.1, AMG69846.1 -> Mixed, incl. Quorum sensing, and Pentose metabolic process
lsrG, lsrF, lsrR, lsrK, AMG70810.1, rimO -> Mixed, incl. Putative sugar-binding domain, and Methylthiotransferase activity
trmL, AMG71754.1, AMG71755.1, AMG71756.1, AMG71757.1, AMG71758.1, AMG71759.1, AMG71760.1, AMG71761.1, AMG71762.1, AMG71763.1, AMG71764.1 -> Mixed, incl. O antigen metabolic process, and charged-tRNA amino acid modification
AMG71759.1, AMG71760.1, AMG71761.1, AMG71762.1, AMG71763.1, AMG71764.1 -> Mixed, incl. Cytidylyltransferase-like, and Glycosyl transferases group 1
AMG71754.1, AMG71755.1, AMG71756.1, AMG71757.1, AMG71758.1 -> O antigen metabolic process, and charged-tRNA amino acid modification
mntH, AMG68929.1, AMG68930.1, AMG68973.1, AMG69019.1, AMG69046.1, AMG69304.1, AMG69305.1, AMG69586.1, AMG69603.1, AMG69785.1, AMG69786.1, AMG69787.1, AMG69788.1, AMG69789.1, AMG69790.1, AMG69791.1, AMG69792.1, AMG69848.1, AMG72262.1, AMG70276.1, AMG70358.1, AMG70371.1, AMG70372.1, AMG70674.1, AMG70798.1, AMG70799.1, AMG70857.1, AMG70858.1, AMG70859.1, AMG70860.1, AMG70861.1, copA, AMG70934.1, AMG70976.1, AMG71058.1, AMG71163.1, zntA, trkA, mscL, AMG71592.1, AMG71642.1, AMG71862.1, kefG, kefB, AMG71865.1, AMG71866.1, bmrR_2, AMG71886.1, AMG71887.1, AMG71936.1, AMG71937.1, AMG71938.1, AMG71939.1, AMG71940.1, fadB, AMG71994.1, AMG71995.1, AMG72034.1, AMG72178.1 -> Mixed, incl. Secondary active transmembrane transporter activity, and Response to arsenic-containing substance
mntH, AMG68929.1, AMG68930.1, AMG68973.1, AMG69019.1, AMG69046.1, AMG69304.1, AMG69305.1, AMG69586.1, AMG69603.1, AMG69848.1, AMG72262.1, AMG70276.1, AMG70358.1, AMG70371.1, AMG70372.1, AMG70674.1, AMG70798.1, AMG70799.1, copA, AMG70934.1, AMG70976.1, AMG71058.1, AMG71163.1, zntA, trkA, mscL, AMG71592.1, AMG71642.1, AMG71862.1, kefG, kefB, AMG71865.1, AMG71866.1, bmrR_2, AMG71886.1, AMG71887.1, AMG71936.1, AMG71937.1, AMG71938.1, AMG71939.1, AMG71940.1, fadB, AMG71994.1, AMG71995.1, AMG72034.1, AMG72178.1 -> Mixed, incl. Secondary active transmembrane transporter activity, and E1-E2 ATPase
mntH, AMG68929.1, AMG68930.1, AMG68973.1, AMG69304.1, AMG69305.1, AMG69586.1, AMG69603.1, AMG69848.1, AMG72262.1, AMG70276.1, AMG70358.1, AMG70674.1, copA, AMG70934.1, AMG70976.1, zntA, trkA, mscL, AMG71862.1, kefG, kefB, AMG71865.1, AMG71866.1, AMG71936.1, AMG71937.1, AMG71938.1, AMG71939.1, AMG71940.1, fadB, AMG71994.1, AMG71995.1, AMG72034.1, AMG72178.1 -> Mixed, incl. Potassium ion transport, and E1-E2 ATPase
mntH, AMG68929.1, AMG68930.1, AMG68973.1, AMG69304.1, AMG69305.1, AMG69586.1, AMG69603.1, AMG69848.1, AMG72262.1, AMG70276.1, AMG70358.1, AMG70674.1, copA, AMG70934.1, AMG70976.1, zntA, trkA, mscL, AMG71862.1, kefG, kefB, AMG71865.1, AMG71866.1, fadB, AMG71994.1, AMG71995.1, AMG72034.1, AMG72178.1 -> Mixed, incl. Potassium ion transport, and E1-E2 ATPase
AMG69586.1, AMG69848.1, AMG70358.1, AMG70934.1, trkA, mscL, AMG71862.1, kefG, kefB, AMG71865.1, AMG71866.1, fadB, AMG71994.1, AMG71995.1, AMG72034.1 -> Mixed, incl. Potassium ion transport, and Ion channel
AMG69848.1, trkA, mscL, AMG71995.1, AMG72034.1 -> Ion channel, and Cation transport protein
AMG71862.1, kefG, kefB, AMG71865.1, AMG71866.1 -> Mixed, incl. NADPH dehydrogenase (quinone) activity, and TrkA-N domain
mntH, AMG68929.1, AMG68930.1, AMG68973.1, AMG69304.1, AMG69305.1, AMG69603.1, AMG72262.1, AMG70276.1, AMG70674.1, copA, AMG70976.1, zntA, AMG72178.1 -> Mixed, incl. E1-E2 ATPase, and Multicopper oxidase
AMG68973.1, AMG70276.1, AMG70674.1, copA, zntA -> Heavy-metal-associated domain, and Multicopper oxidase
cmk, der, ychF, pth, AMG70075.1 -> GTP binding domain, and rRNA pseudouridine synthesis
mntH, AMG68929.1, AMG68930.1, AMG69304.1, AMG69305.1 -> Mixed, incl. Cellular response to osmotic stress, and Sodium/hydrogen exchanger family
AMG71936.1, AMG71937.1, AMG71938.1, AMG71939.1, AMG71940.1 -> Mixed, incl. D-alanyl-D-alanine carboxypeptidase, and Purine nucleobase transport
